CRISPR-Cas system in Amycolatopsis mediterranei S699

Genome GCF_000220945.1 (Actinomycetota); 5 of 46 orthologous groups present.

- Cas3, CRISPR-Cas type I system-associated endonuclease/helicase Cas3 (COG1203): RAM_RS29225 (WP_265049870.1, 813 aa)
- Csa3, CRISPR-associated protein Csa3, CARF domain (COG3415): RAM_RS16180 (WP_014466931.1, 363 aa), RAM_RS50100 (WP_238535564.1, 138 aa)
- Cas6e, CRISPR-Cas system endoribonuclease Cas6e, RAMP superfamily (COG5934): RAM_RS29205 (WP_013227612.1, 376 aa)
- Cas8e, CRISPR-Cas system type I-E effector complex large subunit Cas8e (COG5942): RAM_RS29215 (WP_238535561.1, 548 aa)
- Cse2gr11, CRISPR-Cas system type I-E effector complex small subunit Cse2 (COG5949): RAM_RS29210 (WP_013227613.1, 198 aa)
Not found in this genome: Csm5 (COG1332), Cmr4 (COG1336), Csm3 (COG1337), Cas2 (COG1343), Cas10 (COG1353), Cmr1 (COG1367), Csm2 (COG1421), Cas4 (COG1468), Csx1 (COG1517), Cas1 (COG1518), Csm4 (COG1567), Cas6 (COG1583), Cmr6 (COG1604), Cas5 (COG1688), Cmr3 (COG1769), Cas7 (COG1857), Cas3 (COG2254), Cmr5 (COG3337), Cas9 (COG3513), Cas7 (COG3649), Csm6 (COG4006), Cas4 (COG4343), Cas6a (COG5551), Cas10d (COG5930), Cas12a (COG5931), Cas3f (COG5932), Cas5f (COG5933), Cas6f (COG5935), Cas7f (COG5936), Cas8a4 (COG5937), Cas8b1 (COG5938), Cas8b2 (COG5939), Cas8b3 (COG5940), Cas8c (COG5941), Cas8f (COG5943), Cas8g1 (COG5944), Csb1gr7 (COG5945), Csb5gr5 (COG5946), Csc1gr5 (COG5947), Csc2gr7 (COG5948), Csx10gr5 (COG5950)
